RNA processing > RNA 3'-end processing > mRNA polyadenylation > Cleavage Stimulatory Factor (CstF) complex
Helianthus annuus, MapMan bin assignment (PLAZA 5.0)

Identifier: 16.3.1.3
Parent bin: RNA processing > RNA 3'-end processing > mRNA polyadenylation
Child terms with annotated genes: RNA processing > RNA 3'-end processing > mRNA polyadenylation > Cleavage Stimulatory Factor (CstF) complex > component CstF77/Rna14 (1); RNA processing > RNA 3'-end processing > mRNA polyadenylation > Cleavage Stimulatory Factor (CstF) complex > component CstF64/Rna15 (1); RNA processing > RNA 3'-end processing > mRNA polyadenylation > Cleavage Stimulatory Factor (CstF) complex > component CstF50 (1); RNA processing > RNA 3'-end processing > mRNA polyadenylation > Cleavage Stimulatory Factor (CstF) complex > component ESP1 (1)

RNA processing > RNA 3'-end processing > mRNA polyadenylation > Cleavage Stimulatory Factor (CstF) complex > component CstF77/Rna14 (1):
HanXRQChr03g0072161

RNA processing > RNA 3'-end processing > mRNA polyadenylation > Cleavage Stimulatory Factor (CstF) complex > component CstF64/Rna15 (1):
- HanXRQChr02g0041241

RNA processing > RNA 3'-end processing > mRNA polyadenylation > Cleavage Stimulatory Factor (CstF) complex > component CstF50 (1):
- HanXRQChr05g0154271

RNA processing > RNA 3'-end processing > mRNA polyadenylation > Cleavage Stimulatory Factor (CstF) complex > component ESP1 (1):
- HanXRQChr06g0184711
